Organism: Lonicera japonica
Source: MapMan bin assignment (PLAZA 5.0)

Catalytic subunit REV3 (2):
Lju1040C0G1, Lj9C89G5

Processivity subunit REV7 (1):
Lju41A37T48

MapMan bin: DNA damage response > DNA repair polymerase activities > DNA polymerase zeta heterodimer
Identifier: 14.2.6
Parent bin: DNA damage response > DNA repair polymerase activities
Child terms with annotated genes: DNA damage response > DNA repair polymerase activities > DNA polymerase zeta heterodimer > catalytic subunit REV3 (2); DNA damage response > DNA repair polymerase activities > DNA polymerase zeta heterodimer > processivity subunit REV7 (1)
